Organism: Vreelandella aquamarina. Proteins placed by automatic annotation (unreviewed entries).

Sub-pathway: S-adenosyl-L-methionine from L-methionine
Step 1 of 1: methionine adenosyltransferase (EC 2.5.1.6). Genes: metK (HMEPL2_25130, A0A6F8XD96)
  L-methionine + ATP + H2O = S-adenosyl-L-methionine + phosphate + diphosphate [RHEA:21080]

Pathway: S-adenosyl-L-methionine biosynthesis (amino-acid biosynthesis) in Vreelandella aquamarina.
